Protein homeostasis > ubiquitin-proteasome system > ubiquitin-fold protein conjugation > Cullin-based ubiquitylation complexes > CUL4-DDB1 E3 ubiquitin ligase complexes
Ananas comosus, MapMan bin assignment (PLAZA 5.0)

Identifier: 19.2.2.8.3
Parent bin: Protein homeostasis > ubiquitin-proteasome system > ubiquitin-fold protein conjugation > Cullin-based ubiquitylation complexes
Child terms with annotated genes: Protein homeostasis > ubiquitin-proteasome system > ubiquitin-fold protein conjugation > Cullin-based ubiquitylation complexes > CUL4-DDB1 E3 ubiquitin ligase complexes > scaffold component CUL4 (1); Protein homeostasis > ubiquitin-proteasome system > ubiquitin-fold protein conjugation > Cullin-based ubiquitylation complexes > CUL4-DDB1 E3 ubiquitin ligase complexes > core adapter component DDB1 (1); Protein homeostasis > ubiquitin-proteasome system > ubiquitin-fold protein conjugation > Cullin-based ubiquitylation complexes > CUL4-DDB1 E3 ubiquitin ligase complexes > COP10-DET1 module (2); Protein homeostasis > ubiquitin-proteasome system > ubiquitin-fold protein conjugation > Cullin-based ubiquitylation complexes > CUL4-DDB1 E3 ubiquitin ligase complexes > substrate adaptor activities (9)

Protein homeostasis > ubiquitin-proteasome system > ubiquitin-fold protein conjugation > Cullin-based ubiquitylation complexes > CUL4-DDB1 E3 ubiquitin ligase complexes > scaffold component CUL4 (1):
- LOC109715066 (cullin-4)

Protein homeostasis > ubiquitin-proteasome system > ubiquitin-fold protein conjugation > Cullin-based ubiquitylation complexes > CUL4-DDB1 E3 ubiquitin ligase complexes > core adapter component DDB1 (1):
Aco014829

Protein homeostasis > ubiquitin-proteasome system > ubiquitin-fold protein conjugation > Cullin-based ubiquitylation complexes > CUL4-DDB1 E3 ubiquitin ligase complexes > COP10-DET1 module (2):
- Aco018626
- LOC109709000 (constitutive photomorphogenesis protein 10)

Protein homeostasis > ubiquitin-proteasome system > ubiquitin-fold protein conjugation > Cullin-based ubiquitylation complexes > CUL4-DDB1 E3 ubiquitin ligase complexes > substrate adaptor activities (9):
LOC109717697, Aco009548, Aco001355, Aco000398, LOC109714346, LOC109713886, Aco005533, Aco009329, LOC109717637
